MapMan bin: Protein modification > hydroxylation
Species: Ceratophyllum demersum
Database: MapMan bin assignment (PLAZA 5.0)
Identifier: 18.9
Parent bin: Protein modification
Child terms with annotated genes: Protein modification > hydroxylation > prolyl hydroxylase (11)

Protein modification > hydroxylation > prolyl hydroxylase (11):
- CDE02G0671
- CDE01G0666
- CDE06G0296
- CDE07G0008
- CDE09G0831
- CDE04G2908
- CDE06G1018
- CDE05G0790
- CDE09G0208
- CDE04G2173
- CDE02G2301
